A KEGG organism pathway
Organism: Kosakonia radicincitans (Prokaryotes > Bacteria > Enterobacteria > Kosakonia)
Genes are placed on KEGG's reference pathway by orthology. The organism may not use every step.

Reaction sequence 1 (genes listed for only part of it)
1) L-Lysine => Cadaverine. L-Lysine <=> Cadaverine + CO2 (R00462, EC 4.1.1.18). Catalysed by lysine decarboxylase: A3780_03150.
2) Cadaverine => 5-Aminopentanal. Cadaverine + 2-Oxoglutarate <=> 5-Aminopentanal + L-Glutamate (R12214, EC 2.6.1.82). Catalysed by putrescine aminotransferase: A3780_21645.
3) 5-Aminopentanal => 5-Aminopentanoate. 5-Aminopentanal + NAD+ + H2O <=> 5-Aminopentanoate + NADH + H+ (R12215, EC 1.2.1.19). Catalysed by aminobutyraldehyde dehydrogenase: A3780_11525.
4) 5-Aminopentanoate <=> 5-Oxopentanoate. Reaction R02274. No gene is listed for this step.
5) 5-Oxopentanoate <=> Glutarate. 5-Oxopentanoate + NAD+ + H2O <=> Glutarate + NADH + H+ (R02401, EC 1.2.1.20). Catalysed by succinate-semialdehyde dehydrogenase / glutarate-semialdehyde dehydrogenase: A3780_02075, A3780_08950, gabD (A3780_22280).
6) Glutarate + 2-Oxoglutarate => (S)-2-Hydroxyglutarate + Succinate. Reaction R12216. No gene is listed for this step.
7) (S)-2-Hydroxyglutarate => 2-Oxoglutarate. Reaction R12217. No gene is listed for this step.

Further reactions
* Crotonoyl-CoA => (S)-3-Hydroxybutanoyl-CoA. (S)-3-Hydroxybutanoyl-CoA <=> Crotonoyl-CoA + H2O (R03026, EC 4.2.1.17). Catalysed by 3-hydroxyacyl-CoA dehydrogenase / enoyl-CoA hydratase / 3-hydroxybutyryl-CoA epimerase: fadJ (A3780_16160); 3-hydroxyacyl-CoA dehydrogenase / enoyl-CoA hydratase / 3-hydroxybutyryl-CoA epimerase / enoyl-CoA isomerase: fadB (A3780_25810).
* (S)-3-Hydroxybutanoyl-CoA <=> Acetoacetyl-CoA. (S)-3-Hydroxybutanoyl-CoA + NAD+ <=> Acetoacetyl-CoA + NADH + H+ (R01975, EC 1.1.1.35). Catalysed by 3-hydroxyacyl-CoA dehydrogenase / enoyl-CoA hydratase / 3-hydroxybutyryl-CoA epimerase: fadJ; 3-hydroxyacyl-CoA dehydrogenase / enoyl-CoA hydratase / 3-hydroxybutyryl-CoA epimerase / enoyl-CoA isomerase: fadB.
* Acetoacetyl-CoA => Acetyl-CoA. 2 Acetyl-CoA <=> CoA + Acetoacetyl-CoA (R00238, EC 2.3.1.9). Catalysed by acetyl-CoA C-acetyltransferase: A3780_19590, A3780_24490.
* L-Lysine <=> D-Lysine (R00460, EC 5.1.1.10). Catalysed by amino-acid racemase: A3780_19530.
* 2-Oxoadipate => (R)-2-Hydroxyglutarate. 2-Oxoadipate + Oxygen <=> (R)-2-Hydroxyglutarate + CO2 (R13011, EC 1.13.11.93). Catalysed by 2-oxoadipate dioxygenase/decarboxylase: A3780_11835.
* (R)-2-Hydroxyglutarate <=> 2-Oxoglutarate (R13036, EC 1.1.-.-). Catalysed by (R)-2-hydroxyglutarate dehydrogenase: A3780_09605.
* [Dihydrolipoyllysine-residue succinyltransferase] S-glutaryldihydrolipoyllysine => Glutaryl-CoA. Glutaryl-CoA + Enzyme N6-(dihydrolipoyl)lysine <=> CoA + [Dihydrolipoyllysine-residue succinyltransferase] S-glutaryldihydrolipoyllysine (R02571, EC 2.3.1.61). Catalysed by 2-oxoglutarate dehydrogenase E2 component (dihydrolipoamide succinyltransferase): A3780_06680.
* Enzyme N6-(dihydrolipoyl)lysine => Enzyme N6-(lipoyl)lysine. Enzyme N6-(dihydrolipoyl)lysine + NAD+ <=> Enzyme N6-(lipoyl)lysine + NADH + H+ (R07618, EC 1.8.1.4). Catalysed by dihydrolipoyl dehydrogenase: A3780_02850.
* D-Lysine <=> 6-Amino-2-oxohexanoate. D-Lysine + 2-Oxo acid <=> 6-Amino-2-oxohexanoate + D-Amino acid (R02851, EC 2.6.1.21). Catalysed by D-alanine transaminase: A3780_04105.
* 4-Trimethylammoniobutanal => 4-Trimethylammoniobutanoate. 4-Trimethylammoniobutanal + NAD+ + H2O <=> 4-Trimethylammoniobutanoate + NADH + H+ (R03283, EC 1.2.1.3). Catalysed by aldehyde dehydrogenase (NAD+): A3780_10625, A3780_14545.

Compounds on the reference map, across all species
Acetyl-CoA; 2-Oxoglutarate; Glycine; Succinate; L-Lysine; Thiamin diphosphate; Butanoyl-CoA; Acetoacetate; 2-Oxoadipate; Acetoacetyl-CoA; L-Pipecolate; 5-Aminopentanoate; N6-(L-1,3-Dicarboxypropyl)-L-lysine; (S)-2,3,4,5-Tetrahydropyridine-2-carboxylate; Carnitine; Glutarate; Glutaryl-CoA; D-Lysine; Crotonoyl-CoA; L-2-Aminoadipate; 5-Aminopentanamide; (R)-2-Hydroxyglutarate; (3S)-3,6-Diaminohexanoate; (S)-3-Hydroxybutanoyl-CoA; 4-Trimethylammoniobutanal; 4-Trimethylammoniobutanoate; (3S,5S)-3,5-Diaminohexanoate; Procollagen 5-hydroxy-L-lysine; (3S)-3-Hydroxy-N6,N6,N6-trimethyl-L-lysine; Cadaverine; Protein lysine; N6-Acetyl-L-lysine; 5-Acetamidopentanoate; (S)-2-Hydroxyglutarate; 6-Amino-2-oxohexanoate; 5-Oxopentanoate; 5-Phosphooxy-L-lysine; (S)-5-Amino-3-oxohexanoic acid; N6,N6,N6-Trimethyl-L-lysine; D-Lysopine; L-2-Aminoadipate 6-semialdehyde; Delta1-Piperideine-2-carboxylate; 5-(D-Galactosyloxy)-L-lysine-procollagen; (2R,5S)-2,5-Diaminohexanoate; L-3-Aminobutyryl-CoA; Protein N6-methyl-L-lysine; Protein N6,N6-dimethyl-L-lysine; Protein N6,N6,N6-trimethyl-L-lysine; 6-Acetamido-2-oxohexanoate; 2-Amino-5-oxohexanoate; [Dihydrolipoyllysine-residue succinyltransferase] S-glutaryldihydrolipoyllysine; 5-Aminopentanal; Enzyme N6-(lipoyl)lysine; Enzyme N6-(dihydrolipoyl)lysine; L-Hydroxylysine; 4-Carboxy-1-hydroxybutyryl-ThPP

The pathway described above: Lysine degradation - Kosakonia radicincitans
KEGG pathway krd00310
Class: Metabolism > Amino acid metabolism

Related pathways
* Citrate cycle (TCA cycle); Lysine biosynthesis; Biotin metabolism
